S-adenosyl-L-methionine biosynthesis in Amnibacterium setariae

Class: Amino-acid biosynthesis. Proteins placed by automatic annotation (unreviewed entries).

Sub-pathway: S-adenosyl-L-methionine from L-methionine
Step 1 of 1: methionine adenosyltransferase (EC 2.5.1.6). Genes: metK (D1781_10955, A0A3A1U2D1)
  L-methionine + ATP + H2O = S-adenosyl-L-methionine + phosphate + diphosphate [RHEA:21080]
